Organism: Spirodela polyrhiza
Source: MapMan bin assignment (PLAZA 5.0)

Genes assigned to this bin (1):
- Spipo12G0064100

MapMan bin: Protein homeostasis > ubiquitin-proteasome system > 26S proteasome > 19S regulatory particle > non-ATPase components > regulatory component RPN13
Identifier: 19.2.5.2.2.12
Parent bin: Protein homeostasis > ubiquitin-proteasome system > 26S proteasome > 19S regulatory particle > non-ATPase components
